Path2Models BMID000000141859: Galactose metabolism
Organism: Malassezia globosa (strain ATCC MYA-4612 / CBS 7966)
12 reactions and 7 genes.
The model assigns no subsystems; reactions are grouped by the KEGG pathway of their KEGG reaction, so a group may be only a fragment of its pathway. Arrows are two-way because the pipeline did not curate directions.

- alpha-D-glucose 6-phosphate(2-) <=> alpha-D-glucose 1-phosphate(2-) in the intracellular. alpha-D-Glucose 1-phosphate 1,6-phosphomutase (EC 5.4.2.10, 5.4.2.2, 5.4.2.5, 5.4.2.6, 5.4.2.8), encoded by MGL_1163. KEGG R00959.
- H(+) + diphosphate(3-) + UDP-D-glucose(2-) <=> H(+) + UTP (3-) + alpha-D-glucose 1-phosphate(2-) in the intracellular. UTP:alpha-D-glucose-1-phosphate uridylyltransferase (EC 2.7.7.9), encoded by MGL_1459. KEGG R00289.
- alpha-D-galactose 1-phosphate(2-) + UDP-D-glucose(2-) <=> alpha-D-glucose 1-phosphate(2-) + UDP-alpha-D-galactose in the intracellular. UDP-glucose:alpha-D-galactose-1-phosphate uridylyltransferase (EC 2.7.7.12), encoded by MGL_2269. KEGG R00955.
- UDP-D-glucose(2-) <=> UDP-alpha-D-galactose in the intracellular. UDP-glucose 4-epimerase (EC 5.1.3.2), encoded by MGL_2144. KEGG R00291.
- H(+) + diphosphate(3-) + UDP-alpha-D-galactose <=> H(+) + UTP (3-) + alpha-D-galactose 1-phosphate(2-) in the intracellular. UTP:alpha-D-galactose-1-phosphate uridylyltransferase (EC 2.7.7.10), encoded by MGL_2269. KEGG R00502.
- H(+) + alpha-D-galactose 1-phosphate(2-) + ADP <=> ATP + D-galactopyranose in the intracellular. ATP:D-galactose 1-phosphotransferase (EC 2.7.1.6), encoded by MGL_0111. KEGG R01092.
- 2 H(+) + D-tagatose 1,6-bisphosphate + UDP <=> UTP (3-) + D-tagatofuranose 6-phosphate(2-) in the intracellular. UTP:D-Tagatose 6-phosphate 1-phosphotransferase (EC 2.7.1.11), encoded by MGL_0801. KEGG R03238.
- H(+) + D-tagatose 1,6-bisphosphate + ADP <=> ATP + D-tagatofuranose 6-phosphate(2-) in the intracellular. ATP:D-tagatose-6-phosphate 1-phosphotransferase (EC 2.7.1.11, 2.7.1.144, 2.7.1.145, 2.7.1.56), encoded by MGL_0801. KEGG R03236.
- 2 H(+) + D-tagatose 1,6-bisphosphate + CDP <=> CTP(3-) + D-tagatofuranose 6-phosphate(2-) in the intracellular. CTP:D-Tagatose 6-phosphate 1-phosphotransferase (EC 2.7.1.11), encoded by MGL_0801. KEGG R03237.
- 2 H(+) + D-tagatose 1,6-bisphosphate + IDP <=> ITP(3-) + D-tagatofuranose 6-phosphate(2-) in the intracellular. ITP:D-Tagatose 6-phosphate 1-phosphotransferase (EC 2.7.1.11), encoded by MGL_0801. KEGG R03239.
- H(+) + alpha-D-glucose 6-phosphate(2-) + ADP <=> ATP + alpha-D-glucose in the intracellular. ATP:alpha-D-glucose 6-phosphotransferase (EC 2.7.1.1, 2.7.1.2), encoded by MGL_1289. KEGG R01786.
- H2O + alpha-D-glucose 6-phosphate(2-) <=> phosphate + alpha-D-glucose in the intracellular. alpha-D-Glucose 6-phosphate phosphohydrolase (EC 3.1.3.9), encoded by MGL_1289. KEGG R01788.